UDP-alpha-D-xylose biosynthesis in Maribacter luteus

Class: Nucleotide-sugar biosynthesis. Proteins placed by automatic annotation (unreviewed entries).

Other members. Genes: GJ691_08960 (A0A6I2MP52), GJ691_19265 (A0A6I2MR03)
